Organism: Mus musculus (translated from human by orthology)
Evidence: text mining, prediction, high-throughput screens or automatic expansion of pathway diagrams; not curated as such by hand

Text-mined or predicted regulation:
- Esr1 (Estrogen receptor) regulates transcription of [this gene product] [HTRIdb, PAZAR, DoRothEA confidence D; PMID 18414489]
- Thra (Thyroid hormone receptor alpha) induces transcription of [this gene product] [ExTRI; PMID 19171649]
- Thrb (Thyroid hormone receptor beta) induces transcription of [this gene product] [ExTRI; PMID 19171649]
- Transcription factors without a cited paper, each regulates transcription of [this gene product]: Ascl1, Etv6 [ReMap, DoRothEA confidence D]; Cebpa, Ctcf, Egr1, Gata3, Hnf4a, Mitf, Prdm14, Sox2, Tfap2c [PAZAR, DoRothEA confidence D]; Stat1 [ARACNe-GTEx, PAZAR, DoRothEA confidence D]

Target: Kcnd3
Identifier: Q9Z0V1
Protein name: A-type voltage-gated potassium channel KCND3